Protein glycosylation in Rhynochetos jubatus

Class: Protein modification. Proteins placed by automatic annotation (unreviewed entries).

Member: alpha-1,3-mannosyl-glycoprotein 2-beta-N-acetylglucosaminyltransferase (EC 2.4.1.101). Genes: Mgat1 (RHYJUB_R14585, A0A7K6RPV8)
  N(4)-(alpha-D-Man-(1->3)-[alpha-D-Man-(1->3)-[alpha-D-Man-(1->6)]-alpha-D-Man-(1->6)]-beta-D-Man-(1->4)-beta-D-GlcNAc-(1->4)-beta-D-GlcNAc)-L-asparaginyl-[protein] (N-glucan mannose isomer 5A1,2) + UDP-N-acetyl-alpha-D-glucosamine = N(4)-{beta-D-GlcNAc-(1->2)-alpha-D-Man-(1->3)-[alpha-D-Man-(1->3)-[alpha-D-Man-(1->6)]-alpha-D-Man-(1->6)]-beta-D-Man-(1->4)-beta-D-GlcNAc-(1->4)-beta-D-GlcNAc}-L-asparaginyl-[protein] + UDP + H(+) [RHEA:11456]
Member: alpha-1,6-mannosyl-glycoprotein 2-beta-N-acetylglucosaminyltransferase (EC 2.4.1.143). Genes: Mgat2 (RHYJUB_R14447, A0A7K6S195)
  an N(4)-{beta-D-GlcNAc-(1->2)-alpha-D-Man-(1->3)-[alpha-D-Man-(1->6)]-beta-D-Man-(1->4)-beta-D-GlcNAc-(1->4)-beta-D-GlcNAc}-L-asparaginyl-[protein] + UDP-N-acetyl-alpha-D-glucosamine = N(4)-{beta-D-GlcNAc-(1->2)-alpha-D-Man-(1->3)-[beta-D-GlcNAc-(1->2)-alpha-D-Man-(1->6)]-beta-D-Man-(1->4)-beta-D-GlcNAc-(1->4)-beta-D-GlcNAc}-L-asparaginyl-[protein] + UDP + H(+) [RHEA:12941]
Member: glycoprotein 6-alpha-L-fucosyltransferase (EC 2.4.1.68). Genes: Fut8 (RHYJUB_R01815, A0A7K6S1P3)
  N(4)-{beta-D-GlcNAc-(1->2)-alpha-D-Man-(1->3)-[beta-D-GlcNAc-(1->2)-alpha-D-Man-(1->6)]-beta-D-Man-(1->4)-beta-D-GlcNAc-(1->4)-beta-D-GlcNAc}-L-asparaginyl-[protein] + GDP-beta-L-fucose = an N(4)-{beta-D-GlcNAc-(1->2)-alpha-D-Man-(1->3)-[beta-D-GlcNAc-(1->2)-alpha-D-Man-(1->6)]-beta-D-Man-(1->4)-beta-D-GlcNAc-(1->4)-[alpha-L-Fuc-(1->6)]-beta-D-GlcNAc}-L-asparaginyl-[protein] + GDP + H(+) [RHEA:12985]
Member: UDP-N-acetylglucosamine--dolichyl-phosphate N-acetylglucosaminephosphotransferase (EC 2.7.8.15). Genes: Dpagt1 (RHYJUB_R14385, A0A7K6RTE6)
  a di-trans,poly-cis-dolichyl phosphate + UDP-N-acetyl-alpha-D-glucosamine = an N-acetyl-alpha-D-glucosaminyl-diphospho-di-trans,poly-cis-dolichol + UMP [RHEA:13289]
Member: dolichyldiphosphatase (EC 3.6.1.43). Genes: Dolpp1 (RHYJUB_R09139, A0A7K6RP44)
  a di-trans,poly-cis-dolichyl diphosphate + H2O = a di-trans,poly-cis-dolichyl phosphate + phosphate + H(+) [RHEA:14385]
Member: xylosylprotein 4-beta-galactosyltransferase (EC 2.4.1.133). Genes: B4galt7 (RHYJUB_R09294, A0A7K6S9H3)
  3-O-(beta-D-xylosyl)-L-seryl-[protein] + UDP-alpha-D-galactose = 3-O-(beta-D-galactosyl-(1->4)-beta-D-xylosyl)-L-seryl-[protein] + UDP + H(+) [RHEA:15297]
Member: N-acetylgalactosaminide beta-1,3-galactosyltransferase (EC 2.4.1.122). Genes: C1galt1 (RHYJUB_R11891, A0A7K6RFQ7)
  an N-acetyl-alpha-D-galactosaminyl derivative + UDP-alpha-D-galactose = a beta-D-galactosyl-(1->3)-N-acetyl-alpha-D-galactosaminyl derivative + UDP + H(+) [RHEA:15621]
Member: alpha-1,6-mannosyl-glycoprotein 6-beta-N-acetylglucosaminyltransferase (EC 2.4.1.155). Genes: Mgat5 (RHYJUB_R11994, A0A7K6RMK5), Mgat5b (RHYJUB_R12688, A0A7K6RTG1)
  N(4)-{beta-D-GlcNAc-(1->2)-[beta-D-GlcNAc-(1->4)]-alpha-D-Man-(1->3)-[beta-D-GlcNAc-(1->2)-alpha-D-Man-(1->6)]-beta-D-Man-(1->4)-beta-D-GlcNAc-(1->4)-beta-D-GlcNAc}-L-asparaginyl-[protein] + UDP-N-acetyl-alpha-D-glucosamine = N(4)-{beta-D-GlcNAc-(1->2)-[beta-D-GlcNAc-(1->4)]-alpha-D-Man-(1->3)-[beta-D-GlcNAc-(1->2)-[beta-D-GlcNAc-(1->6)]-alpha-D-Man-(1->6)]-beta-D-Man-(1->4)-beta-D-GlcNAc-(1->4)-beta-D-GlcNAc}-L-asparaginyl-[protein] + UDP + H(+) [RHEA:16921]
Member: dolichyl-phosphate-mannose--protein mannosyltransferase (EC 2.4.1.109). Genes: Pomt1 (RHYJUB_R12071, A0A7K6S9D1)
  a di-trans,poly-cis-dolichyl beta-D-mannosyl phosphate + L-seryl-[protein] = 3-O-(alpha-D-mannosyl)-L-seryl-[protein] + a di-trans,poly-cis-dolichyl phosphate + H(+) [RHEA:17377]
  a di-trans,poly-cis-dolichyl beta-D-mannosyl phosphate + L-threonyl-[protein] = 3-O-(alpha-D-mannosyl)-L-threonyl-[protein] + a di-trans,poly-cis-dolichyl phosphate + H(+) [RHEA:53396]
Member: N-acetyllactosamine synthase (EC 2.4.1.90). Genes: B4galt4 (RHYJUB_R09650, A0A7K6RWB2), B4galt2 (RHYJUB_R09119, A0A7K6SC31)
  N-acetyl-D-glucosamine + UDP-alpha-D-galactose = beta-D-galactosyl-(1->4)-N-acetyl-D-glucosamine + UDP + H(+) [RHEA:17745]
Member: dolichyl-phosphate beta-D-mannosyltransferase (EC 2.4.1.83). Genes: Dpm1 (RHYJUB_R01841, A0A7K6RR65)
  a di-trans,poly-cis-dolichyl phosphate + GDP-alpha-D-mannose = a di-trans,poly-cis-dolichyl beta-D-mannosyl phosphate + GDP [RHEA:21184]
Member: dolichyl-diphosphooligosaccharide--protein glycotransferase (EC 2.4.99.18). Genes: Stt3b (RHYJUB_R05920, A0A7K6RPJ9), Stt3a (RHYJUB_R05074, A0A7K6RYB3)
  a di-trans,poly-cis-dolichyl diphosphooligosaccharide + L-asparaginyl-[protein] = N(4)-(oligosaccharide-(1->4)-N-acetyl-beta-D-glucosaminyl-(1->4)-N-acetyl-beta-D-glucosaminyl)-L-asparaginyl-[protein] + a di-trans,poly-cis-dolichyl diphosphate + H(+) [RHEA:22980]
Member: galactosylgalactosylxylosylprotein 3-beta-glucuronosyltransferase (EC 2.4.1.135). Genes: B3gat2 (RHYJUB_R08295, A0A7K6RTS6), B3gat1_0 (RHYJUB_R11923, A0A7K6RTT3), B3gat1_1 (RHYJUB_R03817, A0A7K6RXX8)
  3-O-(beta-D-galactosyl-(1->3)-beta-D-galactosyl-(1->4)-beta-D-xylosyl)-L-seryl-[protein] + UDP-alpha-D-glucuronate = 3-O-(beta-D-GlcA-(1->3)-beta-D-Gal-(1->3)-beta-D-Gal-(1->4)-beta-D-Xyl)-L-seryl-[protein] + UDP + H(+) [RHEA:24168]
Member: GDP-Man:Man1GlcNAc2-PP-dolichol alpha-1,3-mannosyltransferase (EC 2.4.1.132); GDP-Man:Man2GlcNAc2-PP-dolichol alpha-1,6-mannosyltransferase (EC 2.4.1.257). Genes: Alg2 (RHYJUB_R02140, A0A7K6SAI5)
  a beta-D-Man-(1->4)-beta-D-GlcNAc-(1->4)-alpha-D-GlcNAc-diphospho-di-trans,poly-cis-dolichol + GDP-alpha-D-mannose = an alpha-D-Man-(1->3)-beta-D-Man-(1->4)-beta-D-GlcNAc-(1->4)-alpha-D-GlcNAc-diphospho-di-trans,poly-cis-dolichol + GDP + H(+) [RHEA:29515]
  an alpha-D-Man-(1->3)-beta-D-Man-(1->4)-beta-D-GlcNAc-(1->4)-alpha-D-GlcNAc-diphospho-di-trans,poly-cis-dolichol + GDP-alpha-D-mannose = an alpha-D-Man-(1->3)-[alpha-D-Man-(1->6)]-beta-D-Man-(1->4)-beta-D-GlcNAc-(1->4)-alpha-D-GlcNAc-diphospho-di-trans,poly-cis-dolichol + GDP + H(+) [RHEA:29519]
  a beta-D-Man-(1->4)-beta-D-GlcNAc-(1->4)-alpha-D-GlcNAc-diphospho-di-trans,poly-cis-dolichol + GDP-alpha-D-mannose = an alpha-D-Man-(1->6)-beta-D-Man-(1->4)-beta-D-GlcNAc-(1->4)-alpha-D-GlcNAc-diphospho-di-trans,poly-cis-dolichol + GDP + H(+) [RHEA:79023]
  an alpha-D-Man-(1->6)-beta-D-Man-(1->4)-beta-D-GlcNAc-(1->4)-alpha-D-GlcNAc-diphospho-di-trans,poly-cis-dolichol + GDP-alpha-D-mannose = an alpha-D-Man-(1->3)-[alpha-D-Man-(1->6)]-beta-D-Man-(1->4)-beta-D-GlcNAc-(1->4)-alpha-D-GlcNAc-diphospho-di-trans,poly-cis-dolichol + GDP + H(+) [RHEA:79027]
Member: GDP-Man:Man3GlcNAc2-PP-dolichol alpha-1,2-mannosyltransferase (EC 2.4.1.131). Genes: Alg11 (RHYJUB_R09247, A0A7K6RI12)
  an alpha-D-Man-(1->3)-[alpha-D-Man-(1->6)]-beta-D-Man-(1->4)-beta-D-GlcNAc-(1->4)-alpha-D-GlcNAc-diphospho-di-trans,poly-cis-dolichol + 2 GDP-alpha-D-mannose = an alpha-D-Man-(1->2)-alpha-D-Man-(1->2)-alpha-D-Man-(1->3)-[alpha-D-Man-(1->6)]-beta-D-Man-(1->4)-beta-D-GlcNAc-(1->4)-alpha-D-GlcNAc-diphospho-di-trans,poly-cis-dolichol + 2 GDP + 2 H(+) [RHEA:29523]
Member: dolichyl-P-Man:Man5GlcNAc2-PP-dolichol alpha-1,3-mannosyltransferase (EC 2.4.1.258). Genes: Alg3 (RHYJUB_R10166, A0A7K6S701)
  an alpha-D-Man-(1->2)-alpha-D-Man-(1->2)-alpha-D-Man-(1->3)-[alpha-D-Man-(1->6)]-beta-D-Man-(1->4)-beta-D-GlcNAc-(1->4)-alpha-D-GlcNAc-diphospho-di-trans,poly-cis-dolichol + a di-trans,poly-cis-dolichyl beta-D-mannosyl phosphate = an alpha-D-Man-(1->2)-alpha-D-Man-(1->2)-alpha-D-Man-(1->3)-[alpha-D-Man-(1->3)-alpha-D-Man-(1->6)]-beta-D-Man-(1->4)-beta-D-GlcNAc-(1->4)-alpha-D-GlcNAc-diphospho-di-trans,poly-cis-dolichol + a di-trans,poly-cis-dolichyl phosphate + H(+) [RHEA:29527]
Member: dolichyl-P-Man:Man7GlcNAc2-PP-dolichol alpha-1,6-mannosyltransferase (EC 2.4.1.260). Genes: Alg12 (RHYJUB_R13029, A0A7K6RT89)
  an alpha-D-Man-(1->2)-alpha-D-Man-(1->2)-alpha-D-Man-(1->3)-[alpha-D-Man-(1->2)-alpha-D-Man-(1->3)-alpha-D-Man-(1->6)]-beta-D-Man-(1->4)-beta-D-GlcNAc-(1->4)-alpha-D-GlcNAc-diphospho-di-trans,poly-cis-dolichol + a di-trans,poly-cis-dolichyl beta-D-mannosyl phosphate = an alpha-D-Man-(1->2)-alpha-D-Man-(1->2)-alpha-D-Man-(1->3)-[alpha-D-Man-(1->2)-alpha-D-Man-(1->3)-[alpha-D-Man-(1->6)]-alpha-D-Man-(1->6)]-beta-D-Man-(1->4)-beta-D-GlcNAc-(1->4)-alpha-D-GlcNAc-diphospho-di-trans,poly-cis-dolichol + a di-trans,poly-cis-dolichyl phosphate + H(+) [RHEA:29535]
Member: dolichyl-P-Glc:Man9GlcNAc2-PP-dolichol alpha-1,3-glucosyltransferase (EC 2.4.1.267). Genes: Alg6 (RHYJUB_R03204, A0A7K6RZ70)
  an alpha-D-Man-(1->2)-alpha-D-Man-(1->2)-alpha-D-Man-(1->3)-[alpha-D-Man-(1->2)-alpha-D-Man-(1->3)-[alpha-D-Man-(1->2)-alpha-D-Man-(1->6)]-alpha-D-Man-(1->6)]-beta-D-Man-(1->4)-beta-D-GlcNAc-(1->4)-alpha-D-GlcNAc-diphospho-di-trans,poly-cis-dolichol + a di-trans,poly-cis-dolichyl beta-D-glucosyl phosphate = an alpha-D-Glc-(1->3)-alpha-D-Man-(1->2)-alpha-D-Man-(1->2)-alpha-D-Man-(1->3)-[alpha-D-Man-(1->2)-alpha-D-Man-(1->3)-[alpha-D-Man-(1->2)-alpha-D-Man-(1->6)]-alpha-D-Man-(1->6)]-beta-D-Man-(1->4)-beta-D-GlcNAc-(1->4)-alpha-D-GlcNAc-diphospho-di-trans,poly-cis-dolichol + a di-trans,poly-cis-dolichyl phosphate + H(+) [RHEA:30635]
Member: glucosylceramide beta-1,4-galactosyltransferase (EC 2.4.1.274). Genes: B4galt5 (RHYJUB_R06033, A0A7K6SAH1), B4galt6 (RHYJUB_R07970, A0A7K6SBW0)
  a beta-D-glucosyl-(1<->1')-N-acylsphing-4-enine + UDP-alpha-D-galactose = a beta-D-Gal-(1->4)-beta-D-Glc-(1<->1)-Cer(d18:1(4E)) + UDP + H(+) [RHEA:31495]
Member: protein O-mannose beta-1,4-N-acetylglucosaminyltransferase (EC 2.4.1.312). Genes: Pomgnt2 (RHYJUB_R05909, A0A7K6RPL0)
  3-O-(alpha-D-mannosyl)-L-threonyl-[protein] + UDP-N-acetyl-alpha-D-glucosamine = 3-O-(N-acetyl-beta-D-glucosaminyl-(1->4)-alpha-D-mannosyl)-L-threonyl-[protein] + UDP + H(+) [RHEA:37663]
Member: polypeptide N-acetylgalactosaminyltransferase (EC 2.4.1.41). Genes: Galnt14 (RHYJUB_R03360, A0A7K6RU16), Galnt3 (RHYJUB_R07174, A0A7K6RV09), Galnt2 (RHYJUB_R02168, A0A7K6RZH4), Galnt11 (RHYJUB_R01913, A0A7K6S0Q8), Galntl6 (RHYJUB_R05438, A0A7K6S8I5), Galnt7 (RHYJUB_R05440, A0A7K6SA52), Galnt16 (RHYJUB_R01099, A0A7K6SAW3), Galnt10 (RHYJUB_R02538, A0A7K6SAX8)
  L-threonyl-[protein] + UDP-N-acetyl-alpha-D-galactosamine = a 3-O-[N-acetyl-alpha-D-galactosaminyl]-L-threonyl-[protein] + UDP + H(+) [RHEA:52424]
  L-seryl-[protein] + UDP-N-acetyl-alpha-D-galactosamine = a 3-O-[N-acetyl-alpha-D-galactosaminyl]-L-seryl-[protein] + UDP + H(+) [RHEA:23956]
Member: ditrans,polycis-polyprenyl diphosphate synthase [(2E,6E)-farnesyl diphosphate specific] (EC 2.5.1.87). Genes: Nus1 (RHYJUB_R01919, A0A7K6RI90)
  n isopentenyl diphosphate + (2E,6E)-farnesyl diphosphate = a di-trans,poly-cis-polyprenyl diphosphate + n diphosphate [RHEA:53008]
Member: D-ribitol-5-phosphate cytidylyltransferase (EC 2.7.7.40). Genes: Ispd (RHYJUB_R09269, A0A7K6SC07)
  D-ribulose 5-phosphate + CTP + H(+) = CDP-D-ribulose + diphosphate [RHEA:53612]
  D-ribose 5-phosphate + CTP + H(+) = CDP-D-ribose + diphosphate [RHEA:53872]
  D-ribitol 5-phosphate + CTP + H(+) = CDP-L-ribitol + diphosphate [RHEA:12456]
Member. Genes: Pomgnt1 (RHYJUB_R03100, A0A7K6S683)
  3-O-(alpha-D-mannosyl)-L-threonyl-[protein] + UDP-N-acetyl-alpha-D-glucosamine = 3-O-(N-acetyl-beta-D-glucosaminyl-(1->2)-alpha-D-mannosyl)-L-threonyl-[protein] + UDP + H(+) [RHEA:54128]
Member. Genes: Fut7 (RHYJUB_R08011, A0A7K6RTG5)
  an N-acetyl-alpha-neuraminyl-(2->3)-beta-D-galactosyl-(1->4)-N-acetyl-beta-D-glucosaminyl derivative + GDP-beta-L-fucose = an alpha-Neu5Ac-(2->3)-beta-D-Gal-(1->4)-[alpha-L-Fuc-(1->3)]-beta-D-GlcNAc derivative + GDP + H(+) [RHEA:56076]
Member: 4-galactosyl-N-acetylglucosaminide 3-alpha-L-fucosyltransferase (EC 2.4.1.152). Genes: Fut9 (RHYJUB_R14611, A0A7K6RZT3)
  an N-acetyl-alpha-neuraminyl-(2->3)-beta-D-galactosyl-(1->4)-N-acetyl-beta-D-glucosaminyl derivative + GDP-beta-L-fucose = an alpha-Neu5Ac-(2->3)-beta-D-Gal-(1->4)-[alpha-L-Fuc-(1->3)]-beta-D-GlcNAc derivative + GDP + H(+) [RHEA:56076]
  a beta-D-galactosyl-(1->4)-N-acetyl-beta-D-glucosaminyl derivative + GDP-beta-L-fucose = a beta-D-galactosyl-(1->4)-[alpha-L-fucosyl-(1->3)]-N-acetyl-beta-D-glucosaminyl derivative + GDP + H(+) [RHEA:14257]
  a neolactoside nLc4Cer + GDP-beta-L-fucose = a neolactoside III(3)-alpha-Fuc-nLc4Cer + GDP + H(+) [RHEA:48376]
  an alpha-Neu5Ac-(2->3)-beta-D-Gal-(1->4)-beta-D-GlcNAc-(1->3)-beta-D-Gal-(1->4)-beta-D-GlcNAc derivative + GDP-beta-L-fucose = an alpha-Neu5Ac-(2->3)-beta-D-Gal-(1->4)-beta-D-GlcNAc-(1->3)-beta-D-Gal-(1->4)-[alpha-L-Fuc-(1->3)]-beta-D-GlcNAc derivative + GDP + H(+) [RHEA:68044]
  beta-D-Gal-(1->4)-beta-D-GlcNAc-(1->3)-beta-D-Gal-(1->4)-D-Glc + GDP-beta-L-fucose = beta-D-Gal-(1->4)-[alpha-L-Fuc-(1->3)]-beta-D-GlcNAc-(1->3)-beta-D-Gal-(1->4)-D-Glc + GDP + H(+) [RHEA:77187]
  an alpha-L-Fuc-(1->2)-beta-D-Gal-(1->4)-beta-D-GlcNAc derivative + GDP-beta-L-fucose = an alpha-L-Fuc-(1->2)-beta-D-Gal-(1->4)-[alpha-L-Fuc-(1->3)]-beta-D-GlcNAc derivative + GDP + H(+) [RHEA:77191]
  alpha-D-galactosyl-(1->3)-beta-D-galactosyl-(1->4)-N-acetyl-beta-D-glucosaminyl-(1->3)-beta-D-galactosyl-(1->4)-beta-D-glucosyl-(1<->1')-ceramide + GDP-beta-L-fucose = a neolactoside IV(3)-alpha-Gal,III(3)-alpha-Fuc-nLc4Cer + GDP + H(+) [RHEA:48380]
  alpha-N-glycoloylneuraminosyl-(2->3)-beta-D-galactosyl-(1->4)-N-acetyl-beta-D-glucosaminyl-(1->3)-beta-D-galactosyl-(1->4)-N-acetyl-beta-D-glucosaminyl-(1->3)-beta-D-galactosyl-(1->4)-beta-D-glucosyl-(1<->1')-ceramide + GDP-beta-L-fucose = alpha-N-glycoloylneuraminosyl-(2->3)-beta-D-galactosyl-(1->4)-N-acetyl-beta-D-glucosaminyl-(1->3)-beta-D-galactosyl-(1->4)-[alpha-L-fucosyl-(1->3)]-N-acetyl-beta-D-glucosaminyl-(1->3)-beta-D-galactosyl-(1->4)-beta-D-glucosyl-(1<->1')-ceramide + GDP + H(+) [RHEA:48388]
Member: 4-galactosyl-N-acetylglucosaminide 3-alpha-L-fucosyltransferase (EC 2.4.1.152); 3-galactosyl-N-acetylglucosaminide 4-alpha-L-fucosyltransferase (EC 2.4.1.65). Genes: Fut3 (RHYJUB_R01142, A0A7K6RH66)
  an N-acetyl-alpha-neuraminyl-(2->3)-beta-D-galactosyl-(1->4)-N-acetyl-beta-D-glucosaminyl derivative + GDP-beta-L-fucose = an alpha-Neu5Ac-(2->3)-beta-D-Gal-(1->4)-[alpha-L-Fuc-(1->3)]-beta-D-GlcNAc derivative + GDP + H(+) [RHEA:56076]
  a beta-D-galactosyl-(1->4)-N-acetyl-beta-D-glucosaminyl derivative + GDP-beta-L-fucose = a beta-D-galactosyl-(1->4)-[alpha-L-fucosyl-(1->3)]-N-acetyl-beta-D-glucosaminyl derivative + GDP + H(+) [RHEA:14257]
  an alpha-Neu5Ac-(2->3)-beta-D-Gal-(1->4)-beta-D-GlcNAc-(1->3)-beta-D-Gal-(1->4)-[alpha-L-Fuc-(1->3)]-beta-D-GlcNAc derivative + GDP-beta-L-fucose = an alpha-Neu5Ac-(2->3)-beta-D-Gal-(1->4)-[alpha-L-Fuc-(1->3)]-beta-D-GlcNAc-(1->3)-beta-D-Gal-(1->4)-[alpha-L-Fuc-(1->3)]-beta-D-GlcNAc derivative + GDP + H(+) [RHEA:52864]
  beta-D-galactosyl-(1->4)-N-acetyl-D-glucosamine + GDP-beta-L-fucose = beta-D-galactosyl-(1->4)-[alpha-L-fucosyl-(1->3)]-N-acetyl-D-glucosamine + GDP + H(+) [RHEA:62824]
  a beta-D-galactosyl-(1->3)-N-acetyl-beta-D-glucosaminyl derivative + GDP-beta-L-fucose = a beta-D-galactosyl-(1->3)-[alpha-L-fucosyl-(1->4)]-N-acetyl-beta-D-glucosaminyl derivative + GDP + H(+) [RHEA:23628]
  an alpha-Neu5Ac-(2->3)-beta-D-Gal-(1->3)-D-GlcNAc derivative + GDP-beta-L-fucose = an alpha-Neu5Ac-(2->3)-beta-D-Gal-(1->3)-[alpha-L-Fuc-(1->4)]-beta-D-GlcNAc derivative + GDP + H(+) [RHEA:62904]
Member. Genes: Uggt1 (RHYJUB_R10155, A0A7K6SBH7)
  N(4)-(alpha-D-Man-(1->2)-alpha-D-Man-(1->2)-alpha-D-Man-(1->3)-[alpha-D-Man-(1->2)-alpha-D-Man-(1->3)-[alpha-D-Man-(1->2)-alpha-D-Man-(1->6)]-alpha-D-Man-(1->6)]-beta-D-Man-(1->4)-beta-D-GlcNAc-(1->4)-beta-D-GlcNAc)-L-asparaginyl-[protein] (N-glucan mannose isomer 9A1,2,3B1,2,3) + UDP-alpha-D-glucose = N(4)-(alpha-D-Glc-(1->3)-alpha-D-Man-(1->2)-alpha-D-Man-(1->2)-alpha-D-Man-(1->3)-[alpha-D-Man-(1->2)-alpha-D-Man-(1->3)-[alpha-D-Man-(1->2)-alpha-D-Man-(1->6)]-alpha-D-Man-(1->6)]-beta-D-Man-(1->4)-beta-D-GlcNAc-(1->4)-beta-D-GlcNAc)-L-asparaginyl-[protein] + UDP + H(+) [RHEA:61304]
Member: peptide-O-fucosyltransferase (EC 2.4.1.221). Genes: Pofut1 (RHYJUB_R06748, A0A7K6RG23), Fut10 (RHYJUB_R02568, A0A7K6S6N1)
  L-seryl-[protein] + GDP-beta-L-fucose = 3-O-(alpha-L-fucosyl)-L-seryl-[protein] + GDP + H(+) [RHEA:63644]
  L-threonyl-[protein] + GDP-beta-L-fucose = 3-O-(alpha-L-fucosyl)-L-threonyl-[protein] + GDP + H(+) [RHEA:70491]
Member: polyprenal reductase (EC 1.3.1.94); 3-oxo-5alpha-steroid 4-dehydrogenase (NADP(+)) (EC 1.3.1.22). Genes: Srd5a3 (RHYJUB_R10800, A0A7K6RJ50)
  a di-trans,poly-cis-dolichal + NADP(+) = a di-trans,poly-cis-polyprenal + NADPH + H(+) [RHEA:80727]
  androst-4-ene-3,17-dione + NADPH + H(+) = 5alpha-androstan-3,17-dione + NADP(+) [RHEA:50816]
  17beta-hydroxy-5alpha-androstan-3-one + NADP(+) = testosterone + NADPH + H(+) [RHEA:50820]
  a 3-oxo-5alpha-steroid + NADP(+) = a 3-oxo-Delta(4)-steroid + NADPH + H(+) [RHEA:54384]
Other members. Genes: Dad1_0 (RHYJUB_R08473, A0A7K6RCZ0), Galnt9 (RHYJUB_R09886, A0A7K6REN5), Galnt13 (RHYJUB_R04857, A0A7K6RGB0), Magt1 (RHYJUB_R02344, A0A7K6RIQ4), Rpn1 (RHYJUB_R09908, A0A7K6RJ29), Ostc (RHYJUB_R12904, A0A7K6RJX0), Galnt6 (RHYJUB_R04356, A0A7K6RK17), Pomt2 (RHYJUB_R10768, A0A7K6RPP7), Dad1_1 (RHYJUB_R11403, A0A7K6RPU1), Ddost_1 (RHYJUB_R14989, A0A7K6RQH2), Alg9 (RHYJUB_R07453, A0A7K6RQV7), Ddost_0 (RHYJUB_R08625, A0A7K6RT09), Galnt17 (RHYJUB_R02250, A0A7K6RTJ4), Ogt (RHYJUB_R10094, A0A7K6RVN8), B4galt3 (RHYJUB_R03816, A0A7K6RX96), Tmtc2 (RHYJUB_R06642, A0A7K6RXZ5), Tmtc1 (RHYJUB_R02847, A0A7K6S0E6), Ext1 (RHYJUB_R12032, A0A7K6S0J9), Galnt1 (RHYJUB_R12607, A0A7K6S0V6), Tusc3 (RHYJUB_R00677, A0A7K6S158), Tmtc4 (RHYJUB_R02573, A0A7K6S1F9), Rpn2 (RHYJUB_R01767, A0A7K6S458), Dpm2 (RHYJUB_R09097, A0A7K6S7W4), Tmtc3 (RHYJUB_R12865, A0A7K6SA73), Dad1_2 (RHYJUB_R06526, A0A7K6SC25), Galnt4 (RHYJUB_R14395, A0A7K6SC86), Alg8 (RHYJUB_R03808, A0A7K6SCZ0)
